EMBL GEMs Deinococcus swuensis DY59: Valine, leucine, and isoleucine metabolism
Organism: Deinococcus swuensis DY59
19 reactions and 18 genes.
The model file names no subsystems; reactions are grouped by the subsystem or pathway that their identifiers have in BiGG, VMH, KEGG or MetaCyc, so a group may be only a fragment of its pathway.

1. 3-hydroxyisobutyryl-CoA hydrolase (3HBCOAHL), EC 3.1.2.4
   H2O + (S)-3-Hydroxyisobutyryl-CoA -> CoA + H+ + 3-Hydroxy-2-methylpropanoate  (cytosol)
   Genes: WP_039681695.1

2. Acetolactate synthase (ACLS), EC 2.2.1.6
   H+ + 2 Pyruvate -> (S)-2-Acetolactate + CO2  (cytosol)
   Genes: WP_039684152.1 and WP_081995065.1

3. Ketol-acid reductoisomerase (2,3-dihydroxy-3-methylbutanoate) (KARA1), EC 1.1.1.86
   (R)-2,3-Dihydroxy-3-methylbutanoate + NADP+ <-> (S)-2-Acetolactate + H+ + NADPH  (cytosol)
   Genes: WP_039684154.1

4. Acyl CoA dehydrogenase  isobutyryl CoA (ACOADH2), EC 1.3.99.2
   O2 + 2 Isobutyryl-CoA -> 2 H2O + 2 2-Methylprop-2-enoyl-CoA  (cytosol)
   Genes: WP_039682030.1 or WP_052195580.1

5. Dihydroxy-acid dehydratase (2,3-dihydroxy-3-methylbutanoate) (DHAD1), EC 4.2.1.9
   (R)-2,3-Dihydroxy-3-methylbutanoate -> 3-Methyl-2-oxobutanoate + H2O  (cytosol)
   Genes: WP_039682042.1 or WP_052195492.1

6. 2-isopropylmalate synthase (IPPS), EC 2.3.3.13
   3-Methyl-2-oxobutanoate + Acetyl-CoA + H2O -> 3-Carboxy-3-hydroxy-4-methylpentanoate + CoA + H+  (cytosol)
   Genes: WP_039683028.1

7. 2-isopropylmalate hydratase (IPPMIb), EC 4.2.1.33
   2-Isopropylmaleate + H2O <-> 3-Carboxy-3-hydroxy-4-methylpentanoate  (cytosol)
   Genes: WP_039683632.1 or (WP_039683564.1 and WP_081994916.1)

8. Valine dehydrogenase (VALDHr), EC 1.4.1.23, 1.4.1.9
   H2O + NAD+ + L-Valine <-> 3-Methyl-2-oxobutanoate + H+ + NADH + Ammonium  (cytosol)
   Genes: WP_039685327.1

9. Valine transaminase (VALTA), EC 2.6.1.6
   2-Oxoglutarate + L-Valine <-> 3-Methyl-2-oxobutanoate + L-Glutamate  (cytosol)
   Genes: WP_039687121.1

10. Isoleucine transaminase (ILETA), EC 2.6.1.42
   2-Oxoglutarate + L-Isoleucine <-> (S)-3-Methyl-2-oxopentanoate + L-Glutamate  (cytosol)
   Genes: WP_039687121.1

11. Leucine transaminase (LEUTA), EC 2.6.1.67
   2-Oxoglutarate + L-Leucine <-> 4-Methyl-2-oxopentanoate + L-Glutamate  (cytosol)
   Genes: WP_039687121.1

12. L leucine dehydrogenase (LLEUDr), EC 1.4.1.9
   H2O + L-Leucine + NAD+ <-> 4-Methyl-2-oxopentanoate + H+ + NADH + Ammonium  (cytosol)
   Genes: WP_039685327.1

13. 3-isopropylmalate dehydrogenase (IPMD), EC 1.1.1.85
   3-Carboxy-2-hydroxy-4-methylpentanoate + NAD+ -> 3-Carboxy-4-methyl-2-oxopentanoate + H+ + NADH  (cytosol)
   Genes: WP_039682747.1

14. 2-Oxo-4-methyl-3-carboxypentanoate decarboxylation (OMCDC), EC 1.1.1.85
   3-Carboxy-4-methyl-2-oxopentanoate + H+ -> 4-Methyl-2-oxopentanoate + CO2  (cytosol)
   Genes: WP_039682747.1 (can also be spontaneous)

15. 3-isopropylmalate dehydratase (IPPMIa), EC 4.2.1.33
   3-Carboxy-2-hydroxy-4-methylpentanoate <-> 2-Isopropylmaleate + H2O  (cytosol)
   Genes: WP_039683632.1 or (WP_039683564.1 and WP_081994916.1)

16. L-threonine deaminase (THRD_L), EC 4.3.1.19
   L-Threonine -> 2-Oxobutanoate + Ammonium  (cytosol)
   Genes: WP_039682697.1 or WP_039683482.1 or WP_039683593.1

17. 2-aceto-2-hydroxybutanoate synthase (ACHBS), EC 2.2.1.6
   2-Oxobutanoate + H+ + Pyruvate -> (S)-2-Aceto-2-hydroxybutanoate + CO2  (cytosol)
   Genes: WP_039684152.1 and WP_081995065.1

18. Ketol-acid reductoisomerase (2-Acetolactate) (KARA2), EC 1.1.1.86
   (S)-2-Aceto-2-hydroxybutanoate + H+ + NADPH <-> (R)-2,3-Dihydroxy-3-methylpentanoate + NADP+  (cytosol)
   Genes: WP_039684154.1

19. Dihydroxy-acid dehydratase (2,3-dihydroxy-3-methylpentanoate) (DHAD2), EC 4.2.1.9
   (R)-2,3-Dihydroxy-3-methylpentanoate -> (S)-3-Methyl-2-oxopentanoate + H2O  (cytosol)
   Genes: WP_039682042.1 or WP_052195492.1